Fatty acid biosynthesis in Buphagus erythrorhynchus

Class: Lipid metabolism. Proteins placed by automatic annotation (unreviewed entries).

Member: [acyl-carrier-protein] S-malonyltransferase (EC 2.3.1.39). Genes: Mcat (BUPERY_R06140, A0A7L3HFP5)
  holo-[ACP] + malonyl-CoA = malonyl-[ACP] + CoA [RHEA:41792]
Member: very-long-chain (3R)-3-hydroxyacyl-CoA dehydratase (EC 4.2.1.134). Genes: Hacd4 (BUPERY_R03749, A0A7L3H2G4), Hacd1 (BUPERY_R02547, A0A7L3H8P1), Hacd3 (BUPERY_R03247, A0A7L3HAQ3), Hacd2 (BUPERY_R09215, A0A7L3HEE7)
  a very-long-chain (3R)-3-hydroxyacyl-CoA = a very-long-chain (2E)-enoyl-CoA + H2O [RHEA:45812]
  (3R)-hydroxyhexadecanoyl-CoA = (2E)-hexadecenoyl-CoA + H2O [RHEA:39159]
